# Urea Cycle (SMP0087319, PW088338)

Organism: Rattus norvegicus
Category: Metabolite Pathway / Metabolic
Propagated by homology from PW000162

## Reactions
1. Transport: L-Glutamine [Extracellular Space] => L-Glutamine [Cytoplasm]; transporter: Excitatory amino acid transporter 1 (Slc1a3)
2. L-Glutamine + Water => L-Glutamic acid + Ammonia; catalyst: Glutaminase kidney isoform, mitochondrial (Gls); EC 3.5.1.2; in Mitochondrion
3. Transport: L-Aspartic acid [Mitochondrial Matrix] + L-Glutamic acid [Mitochondrial Intermembrane Space] => L-Aspartic acid [Mitochondrial Intermembrane Space] + L-Glutamic acid [Mitochondrial Matrix]; transporter: Mitochondrial glutamate carrier 2 (Slc25a18)
4. Water + L-Glutamic acid + NAD => Ammonia + Oxoglutaric acid + NADH; catalyst: Glutamate dehydrogenase 1, mitochondrial (Glud1); EC 1.4.1.3; in Mitochondrial Matrix
5. L-Alanine + Oxoglutaric acid <=> Pyruvic acid + L-Glutamic acid; catalyst: Alanine aminotransferase 1; EC 2.6.1.2; in Mitochondrial Matrix
6. L-Aspartic acid + Oxoglutaric acid <=> Oxalacetic acid + L-Glutamic acid; catalyst: Aspartate aminotransferase, mitochondrial (Got1); in Mitochondrial Matrix
7. Transport: L-Alanine [Extracellular Space] => L-Alanine [Cytoplasm]; transporter: Excitatory amino acid transporter 1 (Slc1a3)
8. Water + Carbon dioxide + Ammonia + 2 Adenosine triphosphate => Phosphoric acid + Carbamoyl phosphate + 2 Adenosine diphosphate; catalyst: Carbamoyl-phosphate synthase [ammonia], mitochondrial (Cps1); EC 6.3.4.16; in Mitochondrial Matrix
9. Carbamoyl phosphate + Ornithine => Citrulline + Phosphate; catalyst: Ornithine carbamoyltransferase, mitochondrial (Otc); EC 2.1.3.3; in Mitochondrial Matrix
10. L-Aspartic acid + Citrulline + Adenosine triphosphate => Adenosine monophosphate + Argininosuccinic acid + Pyrophosphate; catalyst: Argininosuccinate synthase (Ass1); EC 6.3.4.5; in Cytoplasm
11. 2 Argininosuccinic acid => Fumaric acid + L-Arginine; catalyst: Argininosuccinate lyase (Asl); EC 4.3.2.1; in Cytoplasm
12. L-Arginine + Water => Ornithine + Urea; catalyst: Arginase-1 (Arg1); EC 3.5.3.1; in Cytoplasm
13. Transport: 0 Citrulline [Mitochondrial Matrix] + Ornithine [Cytoplasm] => 0 Citrulline [Cytoplasm] + Ornithine [Mitochondrial Matrix]; transporter: Mitochondrial ornithine transporter 1

## Linked pathways
Glutamate Metabolism (SMP0000072) via Oxoglutaric acid, L-Glutamine, L-Glutamic acid; D-Arginine and D-Ornithine Metabolism (SMP0000036) via L-Arginine, Ornithine; Histidine Metabolism (SMP0000044) via L-Glutamic acid; Pyrimidine Metabolism (SMP0000046) via L-Glutamine; Alanine Metabolism (SMP0000055) via L-Glutamic acid, L-Alanine, Oxoglutaric acid; Purine Metabolism (SMP0000050) via Ammonia; Citric Acid Cycle (SMP0000057) via Fumaric acid; Aspartate Metabolism (SMP0000067) via L-Aspartic acid; Ammonia Recycling (SMP0000009) via Ammonia, L-Glutamic acid, L-Glutamine; Malate-Aspartate Shuttle (SMP0000129) via Oxoglutaric acid; Gluconeogenesis (SMP0000128) via Oxoglutaric acid; Glucose-Alanine Cycle (SMP0000127) via Oxalacetic acid, L-Glutamic acid, L-Alanine, Oxoglutaric acid, Ammonia; Arginine and Proline Metabolism (SMP0000020) via L-Arginine; Selenoamino Acid Metabolism (SMP0000029) via L-Alanine; Porphyrin Metabolism (SMP0000024) via L-Glutamic acid

## Proteins
Argininosuccinate lyase (Asl, Q6AZ85); Excitatory amino acid transporter 1 (Slc1a3, Q9JK43); Arginase-1 (Arg1, Q5BK93); Mitochondrial ornithine transporter 1; Ornithine carbamoyltransferase, mitochondrial (Otc, Q63407); Argininosuccinate synthase (Ass1, P09034); Carbamoyl-phosphate synthase [ammonia], mitochondrial (Cps1, P07756); Glutaminase kidney isoform, mitochondrial (Gls, P13264); Aspartate aminotransferase, cytoplasmic (Got1, P13221); Mitochondrial glutamate carrier 2 (Slc25a18, Q505J6); Glutamate dehydrogenase 1, mitochondrial (Glud1, P10860)

## Metabolites
Adenosine diphosphate; Adenosine monophosphate; Adenosine triphosphate; Ammonia; Argininosuccinic acid; Carbamoyl phosphate; Carbon dioxide; Citrulline; Fumaric acid; L-Alanine; L-Arginine; L-Aspartic acid; L-Glutamic acid; L-Glutamine; NAD; NADH; Ornithine; Oxalacetic acid; Oxoglutaric acid; Phosphate; Phosphoric acid; Pyrophosphate; Pyruvic acid; Urea; Water

## Summary
Urea, also known as carbamide, is a waste product made by a large variety of living organisms and is the main component of urine. Urea is created in the liver, through a string of reactions that are called the Urea Cycle. This cycle is also called the Ornithine Cycle, as well as the Krebs-Henseleit Cycle. There are some essential compounds required for the completion of this cycle, such as arginine, citrulline and ornithine. Arginine cleaves and creates urea and ornithine, and the reactions that follow see urea residue build up on ornithine, which recreates arginine and keeps the cycle going. Ornithine is transported to the mitochondrial matrix, and once there, ornithine carbamoyltransferase uses carbamoyl phosphate to create citrulline. After this, citrulline is transported to the cytosol. Once here, citrulline and aspartate team up to create argininosuccinic acid. After this, argininosuccinate lyase creates l-arginine. L-arginine finally uses arginase-1 to create ornithine again, which will be transported to the mitochondrial matrix and restart the urea cycle once more.

## References
PMID 15489334, PMID 2043642, PMID 9164856, PMID 2191954, PMID 2704625, PMID 2704624, PMID 2991241, PMID 3038878, PMID 19754428, PMID 3322287, PMID 7759512, PMID 6095294, PMID 3476935, PMID 3839075, PMID 3571256, PMID 2892837, PMID 2834354, PMID 2789519